One subsystem of EMBL GEMs Micromonospora yangpuensis DSM 45577, a genome-scale metabolic model of Micromonospora yangpuensis DSM 45577: 6 reactions and 3 genes.
The model file names no subsystems; reactions are grouped by the subsystem or pathway that their identifiers have in BiGG, VMH, KEGG or MetaCyc, so a group may be only a fragment of its pathway.

- H2O + Xylan (4 backbone units, 1 glcur side chain) <-> D-Glucuronate + Xylotetraose in the cytosol. Alpha-glucuronidase, de-branching xylan, encoded by WP_091433889.1.
- 3 H2O + Xylotetraose <-> 4 D-Xylose in the cytosol. Exo-xylosidase, encoded by WP_091433883.1.
- 2 H2O + Xylotriose <-> 3 D-Xylose in the cytosol. Exo-xylosidase, encoded by WP_091433883.1.
- H2O + Xylobiose <-> 2 D-Xylose in the cytosol. Exo-xylosidase, encoded by WP_091433883.1.
- H2O + Xylan (12 backbone units, 3 glcur side chain) -> Xylan (4 backbone units, 1 glcur side chain) + Xylan (8 backbone units, 2 glcur side chain) in the extracellular space. Xylanase (endo-acting) (extracellular), encoded by WP_091446624.1.
- H2O + Xylan (8 backbone units, 2 glcur side chain) -> 2 Xylan (4 backbone units, 1 glcur side chain) in the extracellular space. Xylanase (endo-acting) (extracellular), encoded by WP_091446624.1.

Subsystem: Xylan Metabolism